Adenosylcobalamin biosynthesis in Pseudomonas tructae

Class: Cofactor biosynthesis. Proteins placed by automatic annotation (unreviewed entries).

Sub-pathway: cob(II)yrinate a,c-diamide from sirohydrochlorin (anaerobic route)
Step 6 of 10: cobalt-precorrin-5B (C(1))-methyltransferase (EC 2.1.1.195). Genes: cbiD (EXN22_04385, A0A411MDT0)
  Co-precorrin-5B + S-adenosyl-L-methionine = Co-precorrin-6A + S-adenosyl-L-homocysteine [RHEA:26285]

Sub-pathway: precorrin-2 from uroporphyrinogen III
Step 1 of 1: uroporphyrinogen-III C-methyltransferase (EC 2.1.1.107); precorrin-2 dehydrogenase (EC 1.3.1.76); sirohydrochlorin ferrochelatase (EC 4.99.1.4). Genes: cobA (EXN22_11140, A0A411MHE4)
  uroporphyrinogen III + 2 S-adenosyl-L-methionine = precorrin-2 + 2 S-adenosyl-L-homocysteine + H(+) [RHEA:32459]
  precorrin-2 + NAD(+) = sirohydrochlorin + NADH + 2 H(+) [RHEA:15613]
  siroheme + 2 H(+) = sirohydrochlorin + Fe(2+) [RHEA:24360]

Sub-pathway: cob(II)yrinate a,c-diamide from precorrin-2 (aerobic route)
Step 1 of 10: precorrin-2 C(20)-methyltransferase (EC 2.1.1.130). Genes: EXN22_04405 (A0A411MQC7)
  precorrin-2 + S-adenosyl-L-methionine = precorrin-3A + S-adenosyl-L-homocysteine + H(+) [RHEA:16841]
Step 9 of 10: hydrogenobyrinic acid a,c-diamide synthase (glutamine-hydrolyzing) (EC 6.3.5.9). Genes: cobB (EXN22_20880, A0A411MMX1)
  hydrogenobyrinate + 2 L-glutamine + 2 ATP + 2 H2O = hydrogenobyrinate a,c-diamide + 2 L-glutamate + 2 ADP + 2 phosphate + 2 H(+) [RHEA:12544]

Sub-pathway: adenosylcobalamin from cob(II)yrinate a,c-diamide
Step 2 of 7: corrinoid adenosyltransferase (EC 2.5.1.17). Genes: cobO (EXN22_20885, A0A411MMK2)
  2 cob(II)yrinate a,c diamide + reduced [electron-transfer flavoprotein] + 2 ATP = 2 adenosylcob(III)yrinate a,c-diamide + 2 triphosphate + oxidized [electron-transfer flavoprotein] + 3 H(+) [RHEA:11528]
  2 cob(II)alamin + reduced [electron-transfer flavoprotein] + 2 ATP = 2 adenosylcob(III)alamin + 2 triphosphate + oxidized [electron-transfer flavoprotein] + 3 H(+) [RHEA:28671]
Step 2 of 7: corrinoid adenosyltransferase (EC 2.5.1.17). Genes: EXN22_22585 (A0A411MNE3)
  2 cob(II)alamin + reduced [electron-transfer flavoprotein] + 2 ATP = 2 adenosylcob(III)alamin + 2 triphosphate + oxidized [electron-transfer flavoprotein] + 3 H(+) [RHEA:28671]
  2 cob(II)yrinate a,c diamide + reduced [electron-transfer flavoprotein] + 2 ATP = 2 adenosylcob(III)yrinate a,c-diamide + 2 triphosphate + oxidized [electron-transfer flavoprotein] + 3 H(+) [RHEA:11528]
Step 5 of 7: adenosylcobinamide-phosphate guanylyltransferase (EC 2.7.7.62); adenosylcobinamide kinase (EC 2.7.1.156). Genes: cobU (EXN22_20855, A0A411MMF3)
  adenosylcob(III)inamide phosphate + GTP + H(+) = adenosylcob(III)inamide-GDP + diphosphate [RHEA:22712]
  adenosylcob(III)inamide + GTP = adenosylcob(III)inamide phosphate + GDP + H(+) [RHEA:15765]
  adenosylcob(III)inamide + ATP = adenosylcob(III)inamide phosphate + ADP + H(+) [RHEA:15769]
Step 7 of 7: adenosylcobinamide-GDP ribazoletransferase (EC 2.7.8.26). Genes: cobS (EXN22_20840, A0A411MMM3)
  alpha-ribazole 5'-phosphate + adenosylcob(III)inamide-GDP = adenosylcob(III)alamin 5'-phosphate + GMP + H(+) [RHEA:23560]
  alpha-ribazole + adenosylcob(III)inamide-GDP = adenosylcob(III)alamin + GMP + H(+) [RHEA:16049]

Not placed at a step:
Member: threonine-phosphate decarboxylase (EC 4.1.1.81). Genes: EXN22_20865 (A0A411MMM7)
  O-phospho-L-threonine + H(+) = (R)-1-aminopropan-2-yl phosphate + CO2 [RHEA:11492]
Other members. Genes: cbiE (EXN22_04390, A0A411MDR7), cobJ (EXN22_04410, A0A411MDT9), EXN22_04380 (A0A411MDV0), EXN22_04400 (A0A411MDZ4), cobM (EXN22_13645, A0A411MIL0), cobQ (EXN22_20860, A0A411MMF0), cobD (EXN22_20870, A0A411MMI8)
